# Citrate cycle (TCA cycle) - Microcella humidisoli
KEGG pathway mhum00020
Organism: Microcella humidisoli (Prokaryotes > Bacteria > Actinomycetota > Microcella)
Genes are placed on KEGG's reference pathway by orthology. The organism may not use every step.
Class: Metabolism > Carbohydrate metabolism

[Citrate cycle (TCA cycle, Krebs cycle) (module M00009, complete in this genome)]
1) Acetyl-CoA + Oxaloacetate <=> Citrate. Citrate + CoA <=> Acetyl-CoA + H2O + Oxaloacetate (R00351, EC 2.3.3.1). Catalysed by citrate synthase: NNL39_08155, NNL39_08490.
2) Citrate <=> Isocitrate. Citrate <=> cis-Aconitate + H2O (R01325, EC 4.2.1.3). Catalysed by aconitate hydratase: acnA (NNL39_12250). Then: Isocitrate <=> cis-Aconitate + H2O (R01900, EC 4.2.1.3). Catalysed by aconitate hydratase: acnA. Alternatively: Citrate <=> Isocitrate (R01324, EC 4.2.1.3). Catalysed by aconitate hydratase: acnA.
3) Isocitrate => 2-Oxoglutarate. Isocitrate + NADP+ <=> Oxalosuccinate + NADPH + H+ (R01899, EC 1.1.1.42). Catalysed by isocitrate dehydrogenase: NNL39_07055. Then: Oxalosuccinate <=> 2-Oxoglutarate + CO2 (R00268, EC 1.1.1.42). Catalysed by isocitrate dehydrogenase: NNL39_07055. Alternatively: Isocitrate + NADP+ <=> 2-Oxoglutarate + CO2 + NADPH + H+ (R00267, EC 1.1.1.42). Catalysed by isocitrate dehydrogenase: NNL39_07055.
4) 2-Oxoglutarate + Enzyme N6-(lipoyl)lysine => [Dihydrolipoyllysine-residue succinyltransferase] S-succinyldihydrolipoyllysine. 2-Oxoglutarate + Thiamin diphosphate <=> 3-Carboxy-1-hydroxypropyl-ThPP + CO2 (R00621, EC 1.2.4.2). Catalysed by multifunctional 2-oxoglutarate metabolism enzyme: NNL39_00935. Then: 3-Carboxy-1-hydroxypropyl-ThPP + Enzyme N6-(lipoyl)lysine <=> [Dihydrolipoyllysine-residue succinyltransferase] S-succinyldihydrolipoyllysine + Thiamin diphosphate (R03316, EC 1.2.4.2). Catalysed by multifunctional 2-oxoglutarate metabolism enzyme: NNL39_00935. Alternatively: 2-Oxoglutarate + Enzyme N6-(lipoyl)lysine <=> [Dihydrolipoyllysine-residue succinyltransferase] S-succinyldihydrolipoyllysine + CO2 (R01700, EC 1.2.4.2). Catalysed by multifunctional 2-oxoglutarate metabolism enzyme: NNL39_00935.
5) [Dihydrolipoyllysine-residue succinyltransferase] S-succinyldihydrolipoyllysine <=> Succinyl-CoA + Enzyme N6-(dihydrolipoyl)lysine. Succinyl-CoA + Enzyme N6-(dihydrolipoyl)lysine <=> CoA + [Dihydrolipoyllysine-residue succinyltransferase] S-succinyldihydrolipoyllysine (R02570, EC 2.3.1.61). Catalysed by multifunctional 2-oxoglutarate metabolism enzyme: NNL39_00935.
6) Enzyme N6-(dihydrolipoyl)lysine <=> Enzyme N6-(lipoyl)lysine. Enzyme N6-(dihydrolipoyl)lysine + NAD+ <=> Enzyme N6-(lipoyl)lysine + NADH + H+ (R07618, EC 1.8.1.4). Catalysed by dihydrolipoyl dehydrogenase: lpdA (NNL39_12345).
7) Succinyl-CoA <=> Succinate. ATP + Succinate + CoA <=> ADP + Orthophosphate + Succinyl-CoA (R00405, EC 6.2.1.5). Catalysed by succinyl-CoA synthetase alpha subunit: sucD (NNL39_06965); succinyl-CoA synthetase beta subunit: sucC (NNL39_06960).
8) Succinate <=> Fumarate. Quinone + Succinate <=> Hydroquinone + Fumarate (R02164, EC 1.3.5.1). Catalysed by succinate dehydrogenase flavoprotein subunit: sdhA (NNL39_02865); succinate dehydrogenase iron-sulfur subunit: NNL39_02870; succinate dehydrogenase cytochrome b subunit: sdhC (NNL39_02855); succinate dehydrogenase membrane anchor subunit: sdhD (NNL39_02860).
9) Fumarate <=> (S)-Malate. (S)-Malate <=> Fumarate + H2O (R01082, EC 4.2.1.2). Catalysed by fumarate hydratase, class II: NNL39_02020.
10) (S)-Malate => Oxaloacetate. (S)-Malate + Quinone <=> Oxaloacetate + Hydroquinone (R00361, EC 1.1.5.4). Catalysed by malate dehydrogenase (quinone): mqo (NNL39_03340).

[Pyruvate oxidation, pyruvate => acetyl-CoA (module M00307, complete in this genome)]
1) Pyruvate + Thiamin diphosphate => 2-(alpha-Hydroxyethyl)thiamine diphosphate. Pyruvate + Thiamin diphosphate <=> 2-(alpha-Hydroxyethyl)thiamine diphosphate + CO2 (R00014, EC 1.2.4.1). Catalysed by pyruvate dehydrogenase E1 component subunit beta: NNL39_06190; pyruvate dehydrogenase E1 component: aceE (NNL39_12515).
2) 2-(alpha-Hydroxyethyl)thiamine diphosphate + Enzyme N6-(lipoyl)lysine <=> [Dihydrolipoyllysine-residue acetyltransferase] S-acetyldihydrolipoyllysine + Thiamin diphosphate (R03270, EC 1.2.4.1). Catalysed by pyruvate dehydrogenase E1 component subunit beta: NNL39_06190; pyruvate dehydrogenase E1 component: aceE.
3) [Dihydrolipoyllysine-residue acetyltransferase] S-acetyldihydrolipoyllysine <=> Acetyl-CoA + Enzyme N6-(dihydrolipoyl)lysine. Acetyl-CoA + Enzyme N6-(dihydrolipoyl)lysine <=> CoA + [Dihydrolipoyllysine-residue acetyltransferase] S-acetyldihydrolipoyllysine (R02569, EC 2.3.1.12). Catalysed by pyruvate dehydrogenase E2 component (dihydrolipoyllysine-residue acetyltransferase): NNL39_03040, NNL39_06195, sucB (NNL39_12350).
Alternative to steps 1-3: Pyruvate => Acetyl-CoA. Pyruvate + CoA + NAD+ <=> Acetyl-CoA + CO2 + NADH + H+ (R00209, EC 1.2.1.104). Catalysed by pyruvate dehydrogenase E1 component subunit beta: NNL39_06190; pyruvate dehydrogenase E1 component: aceE; dihydrolipoyl dehydrogenase: lpdA; pyruvate dehydrogenase E2 component (dihydrolipoyllysine-residue acetyltransferase): NNL39_03040, NNL39_06195, sucB.
4) Enzyme N6-(dihydrolipoyl)lysine <=> Enzyme N6-(lipoyl)lysine. Reaction R07618 (lpdA), as in step 6 of module M00009.

[Further reactions]
Oxaloacetate => Phosphoenolpyruvate. GTP + Oxaloacetate <=> GDP + Phosphoenolpyruvate + CO2 (R00431, EC 4.1.1.32). Catalysed by phosphoenolpyruvate carboxykinase (GTP): NNL39_00730.
Oxaloacetate => Phosphoenolpyruvate. ITP + Oxaloacetate <=> IDP + Phosphoenolpyruvate + CO2 (R00726, EC 4.1.1.32). Catalysed by phosphoenolpyruvate carboxykinase (GTP): NNL39_00730.
Pyruvate => Oxaloacetate. ATP + Pyruvate + HCO3- <=> ADP + Orthophosphate + Oxaloacetate (R00344, EC 6.4.1.1). Catalysed by pyruvate carboxylase: NNL39_11035.

[Modules complete in this genome]
Citrate cycle, first carbon oxidation, oxaloacetate => 2-oxoglutarate (M00010)
Citrate cycle, second carbon oxidation, 2-oxoglutarate => oxaloacetate (M00011)
Gluconeogenesis, oxaloacetate => fructose-6P (M00003)
Citrate cycle (TCA cycle, Krebs cycle) (M00009)
Pyruvate oxidation, pyruvate => acetyl-CoA (M00307)
Methylcitrate cycle (M00982)
